A KEGG organism pathway
Organism: Neophocaena asiaeorientalis asiaeorientalis (Yangtze finless porpoise) (Eukaryotes > Animals > Mammals > Artiodactyla)
Derived from the reference map by orthology, which does not show that the pathway is active here.

## Interactions and regulation (reference wiring, genes placed by orthology)
Key: -> activation, -| inhibition, => induced expression, =| repressed expression, --- binding, -+- dissociation, ..> indirect effect, -/- lost interaction, ... state change.
the complex of EEA1 + RAB5A group (RAB5A, RAB5B, RAB5C, 112393778 [RAB5B]) --- PIK3C3
the complex of DYNC1H1 group (DYNC1H1, DYNC2H1, DYNC1I2, DYNC1I1, DYNC1LI2, DYNC1LI1) + RAB7A/RAB7B + RILP --- the complex of TUBA8 group (TUBA8, TUBAL3, 112394116 [TUBA], 112394117 [TUBA], 112411846 [TUBA], 112411848 [TUBA], 112412198 [TUBA], 112412208 [TUBA], 112412210 [TUBA]) + TUBB group (TUBB, TUBB4A, TUBB1, TUBB4B, TUBB6, 112393335 [TUBB], 112395264 [TUBB])
TUBA8 group --- TUBB group

## Genes
PIK3C3 (112410059): phosphatidylinositol 3-kinase catalytic subunit type 3 isoform X1 [K00914; EC 2.7.1.137]
PIKFYVE (112395229): 1-phosphatidylinositol-3-phosphate 5-kinase [K00921; EC 2.7.1.150]
PIK3CD (112402798): phosphatidylinositol 4,5-bisphosphate 3-kinase catalytic subunit delta isoform isoform X1 [K00922; EC 2.7.1.153]
PIK3CB (112403325): phosphatidylinositol 4,5-bisphosphate 3-kinase catalytic subunit beta isoform [K00922; EC 2.7.1.153]
PIK3CA (112406349): LOW QUALITY PROTEIN: phosphatidylinositol 4,5-bisphosphate 3-kinase catalytic subunit alpha isoform [K00922; EC 2.7.1.153]
ALPI (112396725): intestinal-type alkaline phosphatase [K01077; EC 3.1.3.1]
ALPL (112414426): alkaline phosphatase, tissue-nonspecific isozyme [K01077; EC 3.1.3.1]
112392039: cathepsin G-like [K01319; EC 3.4.21.20]
112396312: neutrophil elastase-like [K01327; EC 3.4.21.37]
112396313: myeloblastin [K01350; EC 3.4.21.76]
CTSB (112410693): cathepsin B [K01363; EC 3.4.22.1]
CTSL (112405481): cathepsin L [K01365; EC 3.4.22.15]
112410714: cathepsin L [K01365; EC 3.4.22.15]
CTSS (112411657): cathepsin S [K01368; EC 3.4.22.27]
CTSK (112411616): cathepsin K [K01371; EC 3.4.22.38]
CTSD (112402229): cathepsin D [K01379; EC 3.4.23.5]
MMP8 (112394562): matrix metalloproteinase-8 (neutrophil collagenase) [K01402; EC 3.4.24.34]
MMP9 (112400878): matrix metalloproteinase-9 [K01403; EC 3.4.24.35]
DNM3 (112396205): dynamin-3 isoform X1 [K01528; EC 3.6.5.5]
DNM1 (112411527): dynamin-1 isoform X1 [K01528; EC 3.6.5.5]
ATP6V1H (112398172): V-type H+-transporting ATPase subunit H [K02144]
ATP6V1A (112393208): V-type H+-transporting ATPase subunit A [K02145; EC 7.1.2.2]
ATP6V0D2 (112390506): V-type H+-transporting ATPase subunit d [K02146]
ATP6V0D1 (112392282): V-type H+-transporting ATPase subunit d [K02146]
ATP6V1B1 (112407233): V-type proton ATPase subunit B, kidney isoform [K02147]
ATP6V1B2 (112410665): V-type proton ATPase subunit B, brain isoform [K02147]
ATP6V1C2 (112394777): V-type H+-transporting ATPase subunit C [K02148]
ATP6V1C1 (112407340): V-type H+-transporting ATPase subunit C [K02148]
ATP6V1D (112401169): V-type H+-transporting ATPase subunit D [K02149]
ATP6V1E1 (112391741): V-type H+-transporting ATPase subunit E [K02150]
ATP6V1E2 (112405270): V-type H+-transporting ATPase subunit E [K02150]
ATP6V1F (112411675): V-type H+-transporting ATPase subunit F [K02151]
ATP6V1G2 (112395467): V-type H+-transporting ATPase subunit G [K02152]
ATP6V1G1 (112411395): V-type H+-transporting ATPase subunit G [K02152]
ATP6V1G3 (112412507): V-type H+-transporting ATPase subunit G [K02152]
ATP6V0E1 (112405097): V-type H+-transporting ATPase subunit e [K02153]
ATP6V0E2 (112405885): V-type H+-transporting ATPase subunit e [K02153]
ATP6V0A1 (112397924): V-type proton ATPase 116 kDa subunit a isoform X1 [K02154]
TCIRG1 (112402168): V-type proton ATPase 116 kDa subunit a isoform X1 [K02154]
ATP6V0A2 (112408790): V-type proton ATPase 116 kDa subunit a [K02154]
ATP6V0A4 (112412391): V-type proton ATPase 116 kDa subunit a isoform X1 [K02154]
ATP6V0C (112409433): V-type H+-transporting ATPase 16kDa proteolipid subunit [K02155]
PIK3R3 (112400438): phosphatidylinositol 3-kinase regulatory subunit gamma [K02649]
PIK3R1 (112404930): phosphatidylinositol 3-kinase regulatory subunit alpha isoform X1 [K02649]
PIK3R2 (112414874): phosphatidylinositol 3-kinase regulatory subunit beta [K02649]
ATP6V0B (112409996): V-type H+-transporting ATPase 21kDa proteolipid subunit [K03661]
ATP6AP1 (112400449): V-type proton ATPase subunit S1 [K03662]
C3 (112400183): LOW QUALITY PROTEIN: complement C3 [K03990]
112396486: mannose-binding lectin [K03991]
MBL2 (112399600): mannose-binding lectin [K03991]
CR1L (112403443): complement component receptor 1-like protein [K04011]
112403485: complement component receptor 1-like protein [K04011]
CD14 (112404384): monocyte differentiation antigen CD14 [K04391]
RAC1 (112399896): ras-related C3 botulinum toxin substrate 1 [K04392]
DCTN1 (112413634): dynactin 1 [K04648]
THBS2 (112399630): thrombospondin-2 [K04659]
THBS3 (112401735): thrombospondin-3 isoform X1 [K04659]
THBS4 (112406748): thrombospondin-4 [K04659]
COMP (112414728): cartilage oligomeric matrix protein [K04659]
CFTR (112408186): cystic fibrosis transmembrane conductance regulator [K05031; EC 5.6.1.6]
TLR1 (112390663): toll-like receptor 1 [K05398]
TAP1 (112413857): antigen peptide transporter 1 [K05653; EC 7.4.2.14]
TAP2 (112413821): antigen peptide transporter 2 [K05654; EC 7.4.2.14]
ACTG1 (112410217): actin, cytoplasmic 2 [K05692]
ACTB (112412020): actin, cytoplasmic 1 [K05692]
ITGB1 (112413437): integrin beta-1 isoform X1 [K05719]
SYK (112390842): tyrosine-protein kinase SYK isoform X1 [K05855; EC 2.7.10.2]
112390457: platelet glycoprotein 4 [K06259]
112390458: platelet glycoprotein 4-like isoform X1 [K06259]
ITGAM (112399313): integrin alpha-M isoform X1 [K06461]
112403906: low affinity immunoglobulin gamma Fc region receptor III-like isoform X1 [K06463]
ITGB2 (112408691): integrin beta-2 [K06464]
ITGA2 (112396551): integrin alpha-2 [K06481]
ITGA5 (112393994): integrin alpha-5 [K06484]
ITGAV (112403267): integrin alpha-V [K06487]
ITGB3 (112410352): integrin beta-3 isoform X1 [K06493]
CD63 (112394160): CD63 antigen [K06497]
FCAR (112406424): immunoglobulin alpha Fc receptor isoform X1 [K06513]
LAMP2 (112395065): lysosome-associated membrane glycoprotein 2 isoform X1 [K06528]
LAMP1 (112404608): lysosome-associated membrane glycoprotein 1 [K06528]
MSR1 (112401496): macrophage scavenger receptor types I and II isoform X1 [K06558]
PLA2R1 (112393593): secretory phospholipase A2 receptor isoform X1 [K06560]
MRC1 (112402914): macrophage mannose receptor 1 [K06560]
MRC2 (112410501): C-type mannose receptor 2 [K06560]
CD209 (112400240): CD209 antigen isoform X1 [K06563]
ITGB5 (112407275): integrin beta-5 [K06588]
112395459: LOW QUALITY PROTEIN: BOLA class I histocompatibility antigen, alpha chain BL3-7-like [K06751]
112395464: LOW QUALITY PROTEIN: BOLA class I histocompatibility antigen, alpha chain BL3-6-like [K06751]
112412724: HLA class I histocompatibility antigen, B-41 alpha chain-like [K06751]
112414713: H-2 class I histocompatibility antigen, Q10 alpha chain-like isoform X1 [K06751]
112406844: HLA class II histocompatibility antigen, DR alpha chain [K06752]
112406848: DLA class II histocompatibility antigen, DR-1 beta chain-like [K06752]
112406849: boLa class II histocompatibility antigen, DQB*0101 beta chain isoform X1 [K06752]
112406850: HLA class II histocompatibility antigen, DQ alpha 2 chain [K06752]
112413822: HLA class II histocompatibility antigen, DO beta chain [K06752]
112413938: HLA class II histocompatibility antigen, DM alpha chain isoform X1 [K06752]
112414040: HLA class II histocompatibility antigen, DO alpha chain-like [K06752]
112414069: HLA class II histocompatibility antigen, DM beta chain isoform X1 [K06752]
112399435: protein transport protein SEC61 subunit gamma and related proteins [K07342]
SEC61G (112412710): protein transport protein SEC61 subunit gamma and related proteins [K07342]
TUBA8 (112391670): tubulin alpha-8 chain [K07374]
112394116: tubulin alpha-1B chain [K07374]
112394117: tubulin alpha-1C chain [K07374]
TUBAL3 (112407547): tubulin alpha chain-like 3 [K07374]
112411846: tubulin alpha-4A chain [K07374]
112411848: tubulin alpha-1D chain-like [K07374]
112412198: tubulin alpha-3 chain [K07374]
112412208: LOW QUALITY PROTEIN: putative tubulin-like protein alpha-4B [K07374]
112412210: tubulin alpha-3 chain-like [K07374]
112393335: uncharacterized protein LOC112393335 [K07375]
112395264: tubulin beta-2B chain [K07375]
TUBB (112395403): tubulin beta chain [K07375]
TUBB4A (112400249): tubulin beta-4A chain isoform X1 [K07375]
TUBB1 (112403082): tubulin beta-1 chain isoform X1 [K07375]
TUBB4B (112411441): tubulin beta-4B chain [K07375]
TUBB6 (112412254): tubulin beta-6 chain [K07375]
RAC2 (112410787): ras-related C3 botulinum toxin substrate 2 [K07860]
RAB27A (112415022): Ras-related protein Rab-27A [K07885]
RAB27B (112407495): ras-related protein Rab-27B [K07886]
RAB5A (112397778): ras-related protein Rab-5A isoform X1 [K07887]
112393778: ras-related protein Rab-5B-like [K07888]
RAB5B (112394154): ras-related protein Rab-5B [K07888]
RAB5C (112398251): ras-related protein Rab-5C [K07889]
RAB7A (112411970): ras-related protein Rab-7a [K07897; EC 3.6.5.2]
RAB7B (112403526): Ras-related protein Rab-7B [K07898]
CYBA (112393500): cytochrome b-245 light chain [K08009]
NCF2 (112391168): neutrophil cytosol factor 2 isoform X1 [K08010]
NCF1 (112401116): neutrophil cytosol factor 1 isoform X1 [K08011]
NCF4 (112410773): neutrophil cytosolic factor 4 [K08012]
CANX (112413071): calnexin [K08054]
112395837: LOW QUALITY PROTEIN: calreticulin-like [K08057]
CALR (112414910): calreticulin [K08057]
PIK3R4 (112401454): phosphoinositide 3-kinase regulatory subunit 4 [K08333; EC 2.7.11.1]
BECN2 (112396689): beclin-2 [K08334]
BECN1 (112399407): beclin-1 isoform X1 [K08334]
ATG12 (112398660): ubiquitin-like protein ATG12 [K08336]
ATG7 (112396450): ubiquitin-like modifier-activating enzyme ATG7 [K08337]
ATG5 (112406693): autophagy-related protein 5 [K08339]
GABARAP (112390420): gamma-aminobutyric acid receptor-associated protein [K08341]
GABARAPL1 (112391837): gamma-aminobutyric acid receptor-associated protein-like 1 [K08341]
GABARAPL2 (112393424): gamma-aminobutyric acid receptor-associated protein-like 2 isoform X1 [K08341]
ATG4C (112396641): cysteine protease ATG4 [K08342; EC 3.4.22.-]
ATG4D (112400177): cysteine protease ATG4 [K08342; EC 3.4.22.-]
ATG4A (112402082): cysteine protease ATG4 [K08342; EC 3.4.22.-]
ATG4B (112408581): cysteine protease ATG4 [K08342; EC 3.4.22.-]
ATG3 (112393249): ubiquitin-like-conjugating enzyme ATG3 [K08343]
STX7 (112409180): syntaxin-7 isoform X1 [K08488]
STX18 (112397577): syntaxin 18 [K08492]
SNAP23 (112391153): synaptosomal-associated protein 23 [K08508]
112404942: vesicle-associated membrane protein 7-like [K08515]
VAMP7 (112405539): vesicle-associated membrane protein 7 [K08515]
112409007: vesicle-associated membrane protein 714-like [K08515]
SEC22B (112413062): vesicle transport protein SEC22 [K08517]
112391787: oxidised low-density lipoprotein receptor 1 [K08763]
SEC61B (112392635): protein transport protein SEC61 subunit beta [K09481]
COLEC12 (112408330): collectin sub-family member 12 [K10062]
112396492: pulmonary surfactant-associated protein A [K10067]
SFTPD (112396493): pulmonary surfactant-associated protein D [K10068]
112391834: C-type lectin domain family 7 member A-like isoform X1 [K10074]
M6PR (112391753): cation-dependent mannose-6-phosphate receptor isoform X1 [K10089]
FCN2 (112411264): ficolin [K10104]
FCN3 (112414392): ficolin [K10104]
TLR2 (112407985): toll-like receptor 2 [K10159]
TLR4 (112411200): toll-like receptor 4 isoform X1 [K10160]
TLR6 (112390662): toll-like receptor 6 [K10169]
DYNC1H1 (112408188): cytoplasmic dynein 1 heavy chain 1 [K10413]
DYNC2H1 (112415755): dynein cytoplasmic 2 heavy chain [K10414]
DYNC1I2 (112413678): dynein cytoplasmic 1 intermediate chain [K10415]
DYNC1I1 (112414532): dynein cytoplasmic 1 intermediate chain [K10415]
DYNC1LI2 (112391625): dynein cytoplasmic 1 light intermediate chain [K10416]
DYNC1LI1 (112398759): dynein cytoplasmic 1 light intermediate chain [K10416]
DYNC2LI1 (112405146): dynein cytoplasmic 2 light intermediate chain [K10417]
DYNLL1 (112397377): dynein light chain LC8-type [K10418]
112407643: dynein light chain LC8-type [K10418]
DYNLL2 (112408109): dynein light chain LC8-type [K10418]
112411261: dynein light chain LC8-type [K10418]
DYNLRB2 (112393322): dynein light chain roadblock-type [K10419]
DYNLRB1 (112398485): dynein light chain roadblock-type [K10419]
DYNLT1 (112401602): dynein light chain Tctex-type 1/3 [K10420]
DYNLT3 (112414232): dynein light chain Tctex-type 1/3 [K10420]
DCTN2 (112394141): dynactin 2 [K10424]
DCTN3 (112405472): dynactin 3 [K10425]
DCTN4 (112391101): dynactin 4 [K10426]
DCTN5 (112399160): dynactin 5 [K10427]
DCTN6 (112413102): dynactin 6 [K10428]
MAP1LC3B (112393358): microtubule-associated protein 1 light chain [K10435]
MAP1LC3C (112396679): microtubule-associated protein 1 light chain [K10435]
MAP1LC3A (112398599): microtubule-associated protein 1 light chain [K10435]
MPO (112408073): myeloperoxidase [K10789; EC 1.11.2.2]
SEC61A2 (112392456): protein transport protein SEC61 subunit alpha [K10956]
SEC61A1 (112411971): protein transport protein SEC61 subunit alpha [K10956]
112414501: protein transport protein SEC61 subunit alpha [K10956]
ANPEP (112414198): aminopeptidase N [K11140; EC 3.4.11.2]
HGS (112410372): hepatocyte growth factor-regulated tyrosine kinase substrate [K12182]
EEA1 (112405818): early endosome antigen 1 [K12478]
FCGR2B (112403897): low affinity immunoglobulin gamma Fc region receptor II-b isoform X1 [K12560]
112403899: low affinity immunoglobulin gamma Fc region receptor II-like isoform X1 [K12560]
NOS1 (112408771): nitric oxide synthase, brain [K13240; EC 1.14.13.39]
STX4 (112399431): syntaxin-4 [K13502]
VAMP2 (112401919): vesicle-associated membrane protein 2 [K13504]
VAMP3 (112402745): vesicle-associated membrane protein 3 [K13505]
STX12 (112414422): syntaxin-12 [K13813]
CORO1A (112399348): coronin-1A [K13882]
RILP (112394441): Rab-interacting lysosomal protein [K13883]
MARCO (112392700): macrophage receptor with collagenous structure [K13884]
SCARB1 (112408838): scavenger receptor class B member 1 isoform X1 [K13885]
LYZ (112394294): lysozyme C [K13915; EC 3.2.1.17]
ALB (112405624): serum albumin [K16141]
ACTR1A (112392961): alpha-centractin isoform X1 [K16575]
ACTR1B (112398965): beta-centractin isoform X1 [K16575]
ACTR10 (112390507): actin-related protein 10 [K16576]
THBS1 (112391175): thrombospondin-1 [K16857]
LTF (112403760): lactotransferrin isoform X1 [K17283; EC 3.4.21.-]
ATG16L1 (112396696): autophagy-related protein 16-1 [K17890]
RUBCN (112406080): run domain Beclin-1 interacting and cysteine-rich containing protein [K19330]
112399208: Rab5 GDP/GTP exchange factor [K20131]
OSBPL2 (112403041): oxysterol-binding protein-related protein 1/2 [K20174]
OSBPL1A (112408290): oxysterol-binding protein-related protein 1/2 [K20174]
VPS11 (112403946): vacuolar protein sorting-associated protein 11 [K20179]
VPS16 (112398498): vacuolar protein sorting-associated protein 16 [K20180]
VPS18 (112391208): vacuolar protein sorting-associated protein 18 [K20181]
VPS33A (112408765): vacuolar protein sorting-associated protein 33A [K20182]
VPS39 (112391191): Vam6/Vps39-like protein vacuolar protein sorting-associated protein 39 [K20183]
VPS41 (112403274): vacuolar protein sorting-associated protein 41 [K20184]
MON1B (112393377): vacuolar fusion protein MON1 [K20195]
MON1A (112394960): vacuolar fusion protein MON1 [K20195]
ATG16L2 (112405051): autophagy-related protein 16-2 [K20868]
LCN2 (112411478): lipocalin 2 [K21129]
UVRAG (112411085): UV radiation resistance-associated gene protein [K21249]
CYBB (112414233): cytochrome b-245 heavy chain isoform X1 [K21421; EC 1.-.-.-]
HVCN1 (112408834): voltage-gated hydrogen channel 1 [K22644]
DNM2 (112400139): dynamin-2 isoform X1 [K23484; EC 3.6.5.5]
AZU1 (112396382): azurocidin [K24665]
BPI (112398576): bactericidal permeability-increasing protein [K25374]
TIMD4 (112409823): T-cell immunoglobulin and mucin domain-containing protein 4 [K26936]
CCZ1 (112399952): vacuolar fusion protein CCZ1, animal type [K27045]
GAPVD1 (112411239): GTPase-activating protein and VPS9 domain-containing protein 1 [K27566]

The pathway described above: Phagosome - Neophocaena asiaeorientalis asiaeorientalis (Yangtze finless porpoise)
KEGG pathway nasi04145
Class: Cellular Processes > Transport and catabolism

Phagocytosis is the process of taking in relatively large particles by a cell, and is a central mechanism in the tissue remodeling, inflammation, and defense against infectious agents. A phagosome is formed when the specific receptors on the phagocyte surface recognize ligands on the particle surface. After formation, nascent phagosomes progressively acquire digestive characteristics. This maturation of phagosomes involves regulated interaction with the other membrane organelles, including recycling endosomes, late endosomes and lysosomes. The fusion of phagosomes and lysosomes releases toxic products that kill most bacteria and degrade them into fragments. However, some bacteria have strategies to escape the bactericidal mechanisms associated with phagocytosis and survive within host phagocytes.
